Organism: Malus domestica
Source: MapMan bin assignment (PLAZA 5.0)

Genes assigned to this bin (4):
MD01G1145400, MD04G1144800, MD07G1212600, MD12G1158700

MapMan bin: Protein biosynthesis > ribosome biogenesis > large ribosomal subunit (LSU) > LSU proteome > component RPL35a
Identifier: 17.1.2.1.36
Parent bin: Protein biosynthesis > ribosome biogenesis > large ribosomal subunit (LSU) > LSU proteome
